L-proline biosynthesis in Paenibacillus taihuensis

Class: Amino-acid biosynthesis. Proteins placed by automatic annotation (unreviewed entries).

Sub-pathway: L-glutamate 5-semialdehyde from L-glutamate
Step 1 of 2: glutamate 5-kinase (EC 2.7.2.11). Genes: proB (A8990_108104, A0A3D9S6I5)
  L-glutamate + ATP = L-glutamyl 5-phosphate + ADP [RHEA:14877]
Step 2 of 2: glutamate-5-semialdehyde dehydrogenase (EC 1.2.1.41). Genes: proA (A8990_108105, A0A3D9SCS6)
  L-glutamate 5-semialdehyde + phosphate + NADP(+) = L-glutamyl 5-phosphate + NADPH + H(+) [RHEA:19541]

Sub-pathway: L-glutamate 5-semialdehyde from L-ornithine
Step 1 of 1: ornithine aminotransferase (EC 2.6.1.13). Genes: rocD (A8990_11924, A0A3D9RMS6)
  a 2-oxocarboxylate + L-ornithine = L-glutamate 5-semialdehyde + an L-alpha-amino acid [RHEA:13877]

Sub-pathway: L-proline from L-glutamate 5-semialdehyde
Step 1 of 1: pyrroline-5-carboxylate reductase (EC 1.5.1.2). Genes: proC (A8990_102182, A0A3D9SE00), proC (A8990_108106, A0A3D9SGB3)
  L-proline + NAD(+) = (S)-1-pyrroline-5-carboxylate + NADH + 2 H(+) [RHEA:14105]
  L-proline + NADP(+) = (S)-1-pyrroline-5-carboxylate + NADPH + 2 H(+) [RHEA:14109]
